AGORA2 Helicobacter cinaedi CCUG 18818: Urea cycle
Organism: Helicobacter cinaedi CCUG 18818
6 reactions and 6 genes.
Reactions are grouped by the subsystem they have in other AGORA2 strains.

1. N-acetylglutamate synthase, EC 2.3.1.1
   Acetyl-CoA + L-glutamate → N-acetyl-L-glutamate(2-) + Coenzyme A + proton  (cytoplasm)
   Genes: 537971.5.201_1.peg or 537971.5.95_19_1.peg or 537971.5.95_19_1.peg

2. Acetylornithine deacetylase, reversible, EC 3.5.1.14, 3.5.1.16
   N(2)-acetyl-L-ornithine + Water ⇌ Acetate + Ornithine  (cytoplasm)
   Genes: 537971.5.156_8.peg

3. ornithine carbamoyltransferase, EC 2.1.3.3
   Carbamoyl phosphate + Ornithine ⇌ L-citrulline + proton + hydrogenphosphate  (cytoplasm)
   Genes: 537971.5.2112_21.peg

4. N-acetyl-g-glutamyl-phosphate reductase, EC 1.2.1.38
   2-acetamido-5-oxopentanoate + Nicotinamide adenine dinucleotide phosphate + hydrogenphosphate ⇌ N-acetyl-L-gamma-glutamyl phosphate(3-) + proton + Nicotinamide adenine dinucleotide phosphate - reduced  (cytoplasm)
   Genes: 537971.5.616_5.peg

5. L-Glutamate 5-Semialdehyde Dehydratase (Spontaneous)
   L-Glutamate 5-semialdehyde → 1-Pyrroline-5-carboxylate + Water + proton  (cytoplasm)

6. Spermidine Synthase, EC 2.5.1.16
   S-Adenosylmethioninamine + Putrescine → 5-Methylthioadenosine + proton + Spermidine  (cytoplasm)
   Genes: 537971.5.peg.1683

Genes: 537971.5.201_1.peg, 537971.5.95_19_1.peg, 537971.5.156_8.peg, 537971.5.616_5.peg, 537971.5.2112_21.peg, 537971.5.peg.1683